# Glycerophospholipid metabolism - Salegentibacter sp. T436
KEGG pathway salt00564
Organism: Salegentibacter sp. T436 (Prokaryotes > Bacteria > Bacteroidota > Salegentibacter)
Genes are placed on KEGG's reference pathway by orthology. The organism may not use every step.
Only part of this genome's gene assignments is listed here.
Class: Metabolism > Lipid metabolism

Phosphatidylethanolamine (PE) biosynthesis, PA => PS => PE (module M00093, complete in this genome):
Step 1: Phosphatidate => CDP-diacylglycerol. CTP + Phosphatidate <=> Diphosphate + CDP-diacylglycerol (R01799, EC 2.7.7.41). Catalysed by phosphatidate cytidylyltransferase: AO058_09460.
Step 2: CDP-diacylglycerol => Phosphatidylserine. CDP-diacylglycerol + L-Serine <=> CMP + Phosphatidylserine (R01800, EC 2.7.8.8). Catalysed by CDP-diacylglycerol---serine O-phosphatidyltransferase: AO058_08010.
Step 3: Phosphatidylserine => Phosphatidylethanolamine. Phosphatidylserine <=> Phosphatidylethanolamine + CO2 (R02055, EC 4.1.1.65). Catalysed by phosphatidylserine decarboxylase: AO058_09455.

Further reactions:
  1,2-Diacyl-sn-glycerol => Phosphatidate. ATP + 1,2-Diacyl-sn-glycerol <=> ADP + Phosphatidate (R02240, EC 2.7.1.107). Catalysed by diacylglycerol kinase (ATP): AO058_14830.
  Phosphatidylcholine => 1-Acyl-sn-glycero-3-phosphocholine. Phosphatidylcholine + H2O <=> 1-Acyl-sn-glycero-3-phosphocholine + Fatty acid (R01315, EC 3.1.1.4). Catalysed by phospholipase A1/A2: AO058_03695.
  Phosphatidylcholine => 2-Acyl-sn-glycero-3-phosphocholine. Phosphatidylcholine + H2O <=> 2-Acyl-sn-glycero-3-phosphocholine + Fatty acid (R01316, EC 3.1.1.32). Catalysed by phospholipase A1/A2: AO058_03695.
  sn-Glycero-3-phosphocholine => sn-Glycerol 3-phosphate + Choline. sn-Glycero-3-phosphocholine + H2O <=> Choline + sn-Glycerol 3-phosphate (R01030, EC 3.1.4.46). Catalysed by glycerophosphoryl diester phosphodiesterase: AO058_02165, AO058_02265, AO058_05945.
  sn-Glycerol 3-phosphate <=> Glycerone phosphate. sn-Glycerol 3-phosphate + NAD+ <=> Glycerone phosphate + NADH + H+ (R00842, EC 1.1.1.94). Catalysed by glycerol-3-phosphate dehydrogenase (NAD(P)+): AO058_03575.
  1-Acyl-sn-glycerol 3-phosphate => Phosphatidate. Phosphatidate + CoA <=> 1-Acyl-sn-glycerol 3-phosphate + Acyl-CoA (R02241, EC 2.3.1.51). Catalysed by 1-acyl-sn-glycerol-3-phosphate acyltransferase: AO058_04755, AO058_04970.
  sn-Glycerol 3-phosphate <=> Glycerone phosphate. sn-Glycerol 3-phosphate + NADP+ <=> Glycerone phosphate + NADPH + H+ (R00844, EC 1.1.1.94). Catalysed by glycerol-3-phosphate dehydrogenase (NAD(P)+): AO058_03575.
  sn-Glycerol 3-phosphate <=> Glycerone phosphate. sn-Glycerol 3-phosphate + FAD <=> Glycerone phosphate + FADH2 (R00848, EC 1.1.5.3). Catalysed by glycerol-3-phosphate dehydrogenase: AO058_02240.
  Phosphatidylserine => 2-Acyl-sn-glycero-3-phosphoserine. Phosphatidylserine + H2O <=> 2-Acyl-sn-glycero-3-phosphoserine + Fatty acid (R04034, EC 3.1.1.32). Catalysed by phospholipase A1/A2: AO058_03695.
  Phosphatidylethanolamine => 1-Acyl-sn-glycero-3-phosphoethanolamine. Phosphatidylethanolamine + H2O <=> 1-Acyl-sn-glycero-3-phosphoethanolamine + Fatty acid (R02053, EC 3.1.1.4). Catalysed by phospholipase A1/A2: AO058_03695.
  sn-Glycero-3-phosphoethanolamine => Ethanolamine + sn-Glycerol 3-phosphate. sn-Glycero-3-phosphoethanolamine + H2O <=> Ethanolamine + sn-Glycerol 3-phosphate (R01470, EC 3.1.4.46). Catalysed by glycerophosphoryl diester phosphodiesterase: AO058_02165, AO058_02265, AO058_05945.
  Phosphatidylethanolamine => 2-Acyl-sn-glycero-3-phosphoethanolamine. Phosphatidylethanolamine + H2O <=> 2-Acyl-sn-glycero-3-phosphoethanolamine + Fatty acid (R02054, EC 3.1.1.32). Catalysed by phospholipase A1/A2: AO058_03695.

Modules complete in this genome:
  Phosphatidylethanolamine (PE) biosynthesis, PA => PS => PE (M00093)
